EMBL GEMs Suttonella ornithocola CCUG 49457: Cysteine Metabolism
Organism: Suttonella ornithocola CCUG 49457
14 reactions and 15 genes.
The model file names no subsystems; reactions are grouped by the subsystem or pathway that their identifiers have in BiGG, VMH, KEGG or MetaCyc, so a group may be only a fragment of its pathway.

1. Alanyl aminopeptidase (cys-gly) (AMPTASECG), EC 3.4.13.18
   Cys-Gly + H2O -> L-Cysteine + Glycine  (cytosol)
   Genes: WP_072575578.1 or WP_072575895.1 or WP_072576594.1 or WP_072576863.1

2. Cysteine synthase  Thiosulfate (AHSERL4), EC 2.5.1.47, 2.5.1.49, 4.2.99.8
   O-Acetyl-L-serine + Reduced thioredoxin + Thiosulfate <-> Acetate + L-Cysteine + H+ + Sulfite + Oxidized thioredoxin  (cytosol)
   Genes: WP_072577043.1

3. Cysteine Desulfhydrase (CYSDS), EC 4.4.1.8
   L-Cysteine + H2O -> Hydrogen sulfide + Ammonium + Pyruvate  (cytosol)
   Genes: WP_072576081.1

4. Cysteine synthase (CYSS), EC 2.5.1.65
   O-Acetyl-L-serine + Hydrogen sulfide -> Acetate + L-Cysteine + H+  (cytosol)
   Genes: WP_072577043.1

5. Cysteine desulfurase (CYSDSF)
   L-Cysteine -> L-Alanine + Sulfur  (cytosol)
   Genes: WP_072576863.1

6. Cysteine synthase (CYSS_2), EC 2.5.1.47, 2.5.1.65
   O-Acetyl-L-serine + Hydrogen sulfide -> Acetate + L-Cysteine  (cytosol)
   Genes: WP_072577043.1

7. Sulfite reductase  NADPH2 (SULR), EC 1.8.1.2
   5 H+ + 3 NADPH + Sulfite -> 3 H2O + Hydrogen sulfide + 3 NADP+  (cytosol)
   Genes: WP_072575520.1

8. Sulfate adenyltransferase (SADT2), EC 2.7.7.4
   ATP + GTP + H2O + Sulfate -> Adenosine 5'-phosphosulfate + GDP + Phosphate + Diphosphate  (cytosol)
   Genes: WP_072575382.1

9. Adenylyl-sulfate kinase (ADSK), EC 2.7.1.25
   Adenosine 5'-phosphosulfate + ATP -> ADP + H+ + 3'-Phosphoadenylyl sulfate  (cytosol)
   Genes: WP_072576927.1

10. Phosphoadenylyl-sulfate reductase (thioredoxin) (PAPSR), EC 1.8.4.8
   3'-Phosphoadenylyl sulfate + Reduced thioredoxin -> 2 H+ + Adenosine 3',5'-bisphosphate + Sulfite + Oxidized thioredoxin  (cytosol)
   Genes: WP_072577356.1

11. 3',5'-bisphosphate nucleotidase (BPNT), EC 3.1.3.7
   H2O + Adenosine 3',5'-bisphosphate -> AMP + Phosphate  (cytosol)
   Genes: WP_072576450.1

12. Phosphoadenylyl-sulfate reductase (glutaredoxin) (PAPSR2), EC 1.8.4.8
   Glutaredoxin (reduced) + 3'-Phosphoadenylyl sulfate -> Glutaredoxin (oxidized) + 2 H+ + Adenosine 3',5'-bisphosphate + Sulfite  (cytosol)
   Genes: WP_072575780.1 or WP_072577000.1

13. Serine O-acetyltransferase (SERAT), EC 2.3.1.30
   Acetyl-CoA + L-Serine <-> O-Acetyl-L-serine + CoA  (cytosol)
   Genes: WP_072576862.1

14. O-acetyl-L-serine sulfhydrylase (SLCYSS), EC 2.5.1.47
   O-Acetyl-L-serine + Thiosulfate -> Acetate + S-Sulfo-L-cysteine  (cytosol)
   Genes: WP_072577043.1 or WP_072577355.1

Genes: WP_072576927.1, WP_072577043.1, WP_072575578.1, WP_072575895.1, WP_072576594.1, WP_072576863.1, WP_072576450.1, WP_072576081.1, WP_072577356.1, WP_072575780.1, WP_072577000.1, WP_072575382.1, WP_072576862.1, WP_072577355.1, WP_072575520.1